L-kynurenine degradation in Arthrobacter terricola

Class: Amino-acid degradation. Proteins placed by automatic annotation (unreviewed entries).

Sub-pathway: L-alanine and anthranilate from L-kynurenine
Step 1 of 1: kynureninase (EC 3.7.1.3). Genes: E1809_04380 (A0A4R5KVE2)
  L-kynurenine + H2O = anthranilate + L-alanine + H(+) [RHEA:16813]
  3-hydroxy-L-kynurenine + H2O = 3-hydroxyanthranilate + L-alanine + H(+) [RHEA:25143]
